# Polyketide sugar unit biosynthesis - Virgibacillus halodenitrificans
KEGG pathway vhl00523
Organism: Virgibacillus halodenitrificans (Prokaryotes > Bacteria > Bacilli > Virgibacillus)
Genes are placed on KEGG's reference pathway by orthology. The organism may not use every step.
Class: Metabolism > Metabolism of terpenoids and polyketides

dTDP-L-Rha biosynthesis, Glc-1P => dTDP-L-Rha (module M00793, partly present):
Step 1: D-Glucose 1-phosphate => dTDP-glucose. dTTP + D-Glucose 1-phosphate <=> Diphosphate + dTDP-glucose (R02328, EC 2.7.7.24). Catalysed by glucose-1-phosphate thymidylyltransferase: BME96_13965.
Step 2: dTDP-glucose => dTDP-4-oxo-6-deoxy-D-glucose. dTDP-glucose <=> dTDP-4-oxo-6-deoxy-D-glucose + H2O (R06513, EC 4.2.1.46). Catalysed by dTDP-glucose 4,6-dehydratase: BME96_13970.
Step 3: dTDP-4-oxo-6-deoxy-D-glucose => dTDP-4-dehydro-beta-L-rhamnose. Reaction R06514. No gene is listed for this step.
Step 4: dTDP-4-dehydro-beta-L-rhamnose => dTDP-L-rhamnose. Reaction R02777. No gene is listed for this step.

Other genes on the map:
* BME96_17085: dTDP-4-dehydrorhamnose reductase
